A KEGG organism pathway
Organism: Methylobacterium radiodurans (Prokaryotes > Bacteria > Alphaproteobacteria > Methylobacterium)
Projected from a reference pathway through KEGG orthologs, so not all of it need apply to this organism.

Reaction sequence 1 (genes listed for only part of it)
(1) GTP => Formamidopyrimidine nucleoside triphosphate. GTP + H2O <=> Formamidopyrimidine nucleoside triphosphate (R00428, EC 3.5.4.16). Catalysed by GTP cyclohydrolase IA: folE (DK427_14675).
(2) Formamidopyrimidine nucleoside triphosphate => 2,5-Diaminopyrimidine nucleoside triphosphate. Formamidopyrimidine nucleoside triphosphate + H2O <=> 2,5-Diaminopyrimidine nucleoside triphosphate + Formate (R05046, EC 3.5.4.16). Catalysed by GTP cyclohydrolase IA: folE.
(3) 2,5-Diaminopyrimidine nucleoside triphosphate <=> 2,5-Diamino-6-(5'-triphosphoryl-3',4'-trihydroxy-2'-oxopentyl)-amino-4-oxopyrimidine (R05048, EC 3.5.4.16). Catalysed by GTP cyclohydrolase IA: folE.
(4) 2,5-Diamino-6-(5'-triphosphoryl-3',4'-trihydroxy-2'-oxopentyl)-amino-4-oxopyrimidine => 7,8-Dihydroneopterin 3'-triphosphate. 7,8-Dihydroneopterin 3'-triphosphate + H2O <=> 2,5-Diamino-6-(5'-triphosphoryl-3',4'-trihydroxy-2'-oxopentyl)-amino-4-oxopyrimidine (R04639, EC 3.5.4.16). Catalysed by GTP cyclohydrolase IA: folE.
(5) 7,8-Dihydroneopterin 3'-triphosphate => Dihydroneopterin phosphate. Reaction R04638. No gene is listed for this step.
(6) Dihydroneopterin phosphate => 7,8-Dihydroneopterin. Reaction R04621. No gene is listed for this step.
  Alternative to steps 5-6: 7,8-Dihydroneopterin 3'-triphosphate => 7,8-Dihydroneopterin. 7,8-Dihydroneopterin 3'-triphosphate + 3 H2O <=> 7,8-Dihydroneopterin + 3 Orthophosphate (R04620, EC 3.1.3.1). Catalysed by alkaline phosphatase D: DK427_17755.
(7) 7,8-Dihydroneopterin => 6-(Hydroxymethyl)-7,8-dihydropterin. 7,8-Dihydroneopterin <=> Glycolaldehyde + 6-(Hydroxymethyl)-7,8-dihydropterin (R03504, EC 4.1.2.25). Catalysed by 7,8-dihydroneopterin aldolase/epimerase/oxygenase: folB (DK427_18555).
(8) 6-(Hydroxymethyl)-7,8-dihydropterin => 6-Hydroxymethyl-7,8-dihydropterin diphosphate. ATP + 6-(Hydroxymethyl)-7,8-dihydropterin <=> AMP + 6-Hydroxymethyl-7,8-dihydropterin diphosphate (R03503, EC 2.7.6.3). Catalysed by 2-amino-4-hydroxy-6-hydroxymethyldihydropteridine diphosphokinase: folK (DK427_18550).
(9) From the product of step 7: 6-(Hydroxymethyl)-7,8-dihydropterin => Dihydropteroate. 6-(Hydroxymethyl)-7,8-dihydropterin + 4-Aminobenzoate <=> Dihydropteroate + H2O (R03066, EC 2.5.1.15). Catalysed by dihydropteroate synthase: folP (DK427_18560).
(10) From the product of step 8: 6-Hydroxymethyl-7,8-dihydropterin diphosphate => Dihydropteroate. 6-Hydroxymethyl-7,8-dihydropterin diphosphate + 4-Aminobenzoate <=> Diphosphate + Dihydropteroate (R03067, EC 2.5.1.15). Catalysed by dihydropteroate synthase: folP.
(11) Dihydropteroate => Dihydrofolate. ATP + Dihydropteroate + L-Glutamate <=> ADP + Orthophosphate + Dihydrofolate (R02237, EC 6.3.2.12, 6.3.2.17). Catalysed by dihydrofolate synthase / folylpolyglutamate synthase: DK427_06255.
(12) Dihydrofolate <=> Tetrahydrofolate. Tetrahydrofolate + NAD+ <=> Dihydrofolate + NADH + H+ (R00936, EC 1.5.1.3). Catalysed by dihydrofolate reductase: DK427_01090. Alternatively: Tetrahydrofolate + NADP+ <=> Dihydrofolate + NADPH + H+ (R00939, EC 1.5.1.3). Catalysed by dihydrofolate reductase: DK427_01090.

Reaction sequence 2
(1) GTP => Formamidopyrimidine nucleoside triphosphate. Reaction R00428 (folE), as in step 1 of reaction sequence 1.
(2) Formamidopyrimidine nucleoside triphosphate => 2,5-Diaminopyrimidine nucleoside triphosphate. Reaction R05046 (folE), as in step 2 of reaction sequence 1.
(3) 2,5-Diaminopyrimidine nucleoside triphosphate => 2,5-Diamino-6-(5'-triphosphoryl-3',4'-trihydroxy-2'-oxopentyl)-amino-4-oxopyrimidine. Reaction R05048 (folE), as in step 3 of reaction sequence 1.
(4) 2,5-Diamino-6-(5'-triphosphoryl-3',4'-trihydroxy-2'-oxopentyl)-amino-4-oxopyrimidine => 7,8-Dihydroneopterin 3'-triphosphate. Reaction R04639 (folE), as in step 4 of reaction sequence 1.
(5) 7,8-Dihydroneopterin 3'-triphosphate => 6-Carboxy-5,6,7,8-tetrahydropterin. 7,8-Dihydroneopterin 3'-triphosphate + H2O <=> 6-Carboxy-5,6,7,8-tetrahydropterin + Acetaldehyde + Triphosphate (R09959, EC 4.1.2.50). Catalysed by 6-pyruvoyltetrahydropterin/6-carboxytetrahydropterin synthase: queD (DK427_12130).
(6) 6-Carboxy-5,6,7,8-tetrahydropterin => 7-Carboxy-7-carbaguanine. 6-Carboxy-5,6,7,8-tetrahydropterin <=> 7-Carboxy-7-carbaguanine + Ammonia (R10002, EC 4.3.99.3). Catalysed by 7-carboxy-7-deazaguanine synthase: queE (DK427_06800).
(7) 7-Carboxy-7-carbaguanine => 7-Cyano-7-carbaguanine. 2 ATP + Ammonia + 7-Carboxy-7-carbaguanine <=> 2 AMP + 2 Diphosphate + 7-Cyano-7-carbaguanine (R09978, EC 6.3.4.20). Catalysed by 7-cyano-7-deazaguanine synthase: queC (DK427_12125).
(8) 7-Cyano-7-carbaguanine => 7-Aminomethyl-7-carbaguanine. 7-Aminomethyl-7-carbaguanine + 2 NADP+ <=> 7-Cyano-7-carbaguanine + 2 NADPH + 2 H+ (R07605, EC 1.7.1.13). Catalysed by 7-cyano-7-deazaguanine reductase: DK427_12365.

Reaction sequence 3
(1) GTP => (8S)-3',8-Cyclo-7,8-dihydroguanosine 5'-triphosphate. GTP + S-Adenosyl-L-methionine + Reduced acceptor <=> (8S)-3',8-Cyclo-7,8-dihydroguanosine 5'-triphosphate + 5'-Deoxyadenosine + L-Methionine + Acceptor (R09394, EC 4.1.99.22). Catalysed by GTP 3',8-cyclase: DK427_00225.
(2) (8S)-3',8-Cyclo-7,8-dihydroguanosine 5'-triphosphate => Precursor Z. (8S)-3',8-Cyclo-7,8-dihydroguanosine 5'-triphosphate + H2O <=> Precursor Z + Diphosphate (R11372, EC 4.6.1.17). Catalysed by cyclic pyranopterin monophosphate synthase: moaC (DK427_05640).
(3) Precursor Z => Molybdopterin. Precursor Z + 2 Thiocarboxy-[sulfur-carrier protein] <=> Molybdopterin + 2 Sulfur-carrier protein (R09395, EC 2.8.1.12). Catalysed by molybdopterin synthase catalytic subunit: DK427_02250.
(4) Molybdopterin => Adenylated molybdopterin. ATP + Molybdopterin <=> Diphosphate + Adenylated molybdopterin (R09726, EC 2.7.7.75). Catalysed by molybdopterin adenylyltransferase: moaB (DK427_15485).
(5) Adenylated molybdopterin => Molybdoenzyme molybdenum cofactor. Adenylated molybdopterin + Molybdate <=> Molybdoenzyme molybdenum cofactor + AMP + H2O (R09735, EC 2.10.1.1). Catalysed by molybdopterin molybdotransferase: DK427_24430, DK427_24440, DK427_05635, DK427_24425.

Further reactions
  GTP => 2,5-Diamino-6-(5-phospho-D-ribosylamino)pyrimidin-4(3H)-one. GTP + 4 H2O <=> Formate + 2,5-Diamino-6-(5-phospho-D-ribosylamino)pyrimidin-4(3H)-one + 2 Orthophosphate (R00425, EC 3.5.4.25). Catalysed by 3,4-dihydroxy 2-butanone 4-phosphate synthase / GTP cyclohydrolase II: ribB (DK427_14340).
  7,8-Dihydroneopterin 3'-triphosphate => 6-Pyruvoyltetrahydropterin. 7,8-Dihydroneopterin 3'-triphosphate <=> 6-Pyruvoyltetrahydropterin + Triphosphate (R04286, EC 4.2.3.12). Catalysed by 6-pyruvoyltetrahydropterin/6-carboxytetrahydropterin synthase: queD.
  7,8-Dihydroneopterin => 7,8-Dihydroxanthopterin. 7,8-Dihydroneopterin + Oxygen <=> 7,8-Dihydroxanthopterin + Formate + Glycolaldehyde (R11037, EC 1.13.11.81). Catalysed by 7,8-dihydroneopterin aldolase/epimerase/oxygenase: folB.
  7,8-Dihydroneopterin <=> 7,8-Dihydromonapterin (R11073, EC 5.1.99.8). Catalysed by 7,8-dihydroneopterin aldolase/epimerase/oxygenase: folB.
  Dihydrofolate <=> Folate. Dihydrofolate + NAD+ <=> Folate + NADH + H+ (R02235, EC 1.5.1.3). Catalysed by dihydrofolate reductase: DK427_01090.
  Folate => Tetrahydrofolate. Tetrahydrofolate + 2 NAD+ <=> Folate + 2 NADH + 2 H+ (R00937, EC 1.5.1.3). Catalysed by dihydrofolate reductase: DK427_01090.
  Tetrahydrofolate <=> THF-L-glutamate. ATP + Tetrahydrofolate + L-Glutamate <=> ADP + Orthophosphate + THF-L-glutamate (R00942, EC 6.3.2.17). Catalysed by dihydrofolate synthase / folylpolyglutamate synthase: DK427_06255.
  Folate => Tetrahydrofolate. Tetrahydrofolate + 2 NADP+ <=> Folate + 2 NADPH + 2 H+ (R00940, EC 1.5.1.3). Catalysed by dihydrofolate reductase: DK427_01090.
  Dihydrofolate <=> Folate. Dihydrofolate + NADP+ <=> Folate + NADPH + H+ (R02236, EC 1.5.1.3). Catalysed by dihydrofolate reductase: DK427_01090.
  4a-Hydroxytetrahydrobiopterin => Dihydrobiopterin. 4a-Hydroxytetrahydrobiopterin <=> Dihydrobiopterin + H2O (R04734, EC 4.2.1.96). Catalysed by 4a-hydroxytetrahydrobiopterin dehydratase: DK427_17250.
  7,8-Dihydrobiopterin => Tetrahydrobiopterin. Tetrahydrobiopterin + NADP+ <=> 7,8-Dihydrobiopterin + NADPH + H+ (R11765, EC 1.5.1.3). Catalysed by dihydrofolate reductase: DK427_01090.
  Molybdoenzyme molybdenum cofactor => Guanylyl molybdenum cofactor. Molybdoenzyme molybdenum cofactor + GTP <=> Guanylyl molybdenum cofactor + Diphosphate (R11581, EC 2.7.7.77). Catalysed by molybdenum cofactor guanylyltransferase: DK427_25440.
  Molybdoenzyme molybdenum cofactor => Cytidylyl molybdenum cofactor. Molybdoenzyme molybdenum cofactor + CTP <=> Cytidylyl molybdenum cofactor + Diphosphate (R11582, EC 2.7.7.76). Catalysed by molybdenum cofactor cytidylyltransferase: DK427_09970, DK427_09975.
  Chorismate => 4-Amino-4-deoxychorismate. Chorismate + L-Glutamine <=> 4-Amino-4-deoxychorismate + L-Glutamate (R01716, EC 2.6.1.85). Catalysed by para-aminobenzoate synthetase component II: DK427_17525; para-aminobenzoate synthetase component I: pabB (DK427_17520).
  7,8-Dihydromethanopterin => 5,6,7,8-Tetrahydromethanopterin. 5,6,7,8-Tetrahydromethanopterin + NADP+ <=> 7,8-Dihydromethanopterin + H+ + NADPH (R03388, EC 1.5.1.47). Catalysed by dihydromethanopterin reductase: DK427_07405.
  5,6,7,8-Tetrahydromethanopterin => Tetrahydrosarcinapterin. ATP + 5,6,7,8-Tetrahydromethanopterin + L-Glutamate <=> ADP + Orthophosphate + Tetrahydrosarcinapterin (R09594, EC 6.3.2.33). Catalysed by tetrahydromethanopterin:alpha-L-glutamate ligase: DK427_18450.
  5-Phospho-alpha-D-ribose 1-diphosphate + 4-Hydroxybenzoate => 4-(beta-D-Ribofuranosyl)phenol 5'-phosphate. 5-Phospho-alpha-D-ribose 1-diphosphate + 4-Hydroxybenzoate <=> 4-(beta-D-Ribofuranosyl)phenol 5'-phosphate + CO2 + Diphosphate (R11102, EC 2.4.2.54). Catalysed by beta-ribofuranosylaminobenzene 5'-phosphate synthase: DK427_18430.
  THF-polyglutamate <=> THF-polyglutamate. ATP + THF-polyglutamate(n) + L-Glutamate <=> ADP + Orthophosphate + THF-polyglutamate(n+1) (R04241, EC 6.3.2.17). Catalysed by dihydrofolate synthase / folylpolyglutamate synthase: DK427_06255.

This pathway is Folate biosynthesis - Methylobacterium radiodurans.
KEGG pathway meti00790
Class: Metabolism > Metabolism of cofactors and vitamins

Modules complete in this genome
  Tetrahydrofolate biosynthesis, GTP => THF (M00126)
  Molybdenum cofactor biosynthesis, GTP => molybdenum cofactor (M00880)
  PreQ1 biosynthesis, GTP => 7-Aminomethyl-7-deazaguanine (M00988)
